Tetrahydrofolate biosynthesis in Hyphopichia burtonii NRRL Y-1933

Class: Cofactor biosynthesis. Proteins placed by automatic annotation (unreviewed entries).

Sub-pathway: 4-aminobenzoate from chorismate
Step 1 of 2: aminodeoxychorismate synthase (EC 2.6.1.85). Genes: HYPBUDRAFT_151413 (A0A1E4RRB2)
  chorismate + L-glutamine = 4-amino-4-deoxychorismate + L-glutamate [RHEA:11672]

Sub-pathway: 7,8-dihydrofolate from 2-amino-4-hydroxy-6-hydroxymethyl-7,8-dihydropteridine diphosphate and 4-aminobenzoate
Step 1 of 2: dihydropteroate synthase (EC 2.5.1.15); 2-amino-4-hydroxy-6-hydroxymethyldihydropteridine diphosphokinase (EC 2.7.6.3). Genes: HYPBUDRAFT_155298 (A0A1E4RT53)
  (7,8-dihydropterin-6-yl)methyl diphosphate + 4-aminobenzoate = 7,8-dihydropteroate + diphosphate [RHEA:19949]
  6-hydroxymethyl-7,8-dihydropterin + ATP = (7,8-dihydropterin-6-yl)methyl diphosphate + AMP + H(+) [RHEA:11412]

Not placed at a step:
Other members. Genes: HYPBUDRAFT_236978 (A0A1E4RSH0)
